MapMan bin: Carbohydrate metabolism > gluconeogenesis > cytosolic fructose-1,6-bisphosphatase
Species: Miscanthus sinensis
Database: MapMan bin assignment (PLAZA 5.0)
Identifier: 3.10.3
Parent bin: Carbohydrate metabolism > gluconeogenesis

Genes assigned to this bin (3):
- Misin05G325000
- Misin17G156000
- Misin06G324800
